Primary root development

Organism: Olea europaea
Source: Plant Reactome R-OEU-9030654; GO: primary root development (GO:0080022)

Inferred computationally, by protein orthology, from the curated rice pathway; names of forms and residue numbers follow that pathway's proteins.

Part of: Root structure development

Steps (the source gives no order):

Reaction 1: Expression of CINV1
Outputs: Homologues of CINV1
Takes place in: cytosol
Where:
  Homologues of CINV1 = any of OE9A069305, OE9A079756, OE9A061847

Reaction 2: Expression of DGL1
Outputs: Homologues of DGL1
Takes place in: nucleoplasm
Where:
  Homologues of DGL1 = any of OE9A055513, OE9A090215

Reaction 3: Expression of GATB
Outputs: OE9A018315
Takes place in: mitochondrial matrix

Reaction 4: Expression of GLU3
Outputs: Homologues of GLU3
Takes place in: plasma membrane
Where:
  Homologues of GLU3 = any of OE9A058805, OE9A107903, OE9A055395

Reaction 5: Expression of GNA1
Outputs: Homologues of glucosamine 6-phosphate N-acetyltransferase (LOC_Os09g31310.1)
Takes place in: cytosol
Where:
  Homologues of glucosamine 6-phosphate N-acetyltransferase (LOC_Os09g31310.1) = any of OE9A054011, OE9A042975

Reaction 6: Expression of MOGS
Outputs: OE9A011830
Takes place in: endoplasmic reticulum membrane

Reaction 7: Expression of SHB
Outputs: Homologues of SHB
Takes place in: nucleoplasm
Where:
  Homologues of SHB = any of OE9A092113, OE9A025576

Reaction 8: Expression of SPR1
Outputs: OE9A030793
Takes place in: mitochondrion

Reaction 9: Expression of TOP1
Outputs: Homologues of TOP1
Takes place in: nucleoplasm
Where:
  Homologues of TOP1 = any of OE9A005782, OE9A086292

Reaction 10: Expression of ORC3
Outputs: Homologues of ORC3
Takes place in: nucleoplasm
Where:
  Homologues of ORC3 = any of OE9A109212, OE9A095151

Reaction 11: Proteosomal degradation of IAA13
Inputs: Homologues of OsIAA11
Takes place in: nucleoplasm
Where:
  Homologues of OsIAA11 = any of OE9A119268, OE9A063265, OE9A084647, OE9A013272, OE9A065888, OE9A015225, OE9A023010, OE9A071563, OE9A017996

Reaction 12: Expression of LBD1-8
Outputs: Homologues of LBD1-8
Takes place in: nucleoplasm
Where:
  Homologues of LBD1-8 = any of OE9A018027, OE9A077313, OE9A041024, OE9A109352, OE9A034605, OE9A047197

Participating genes (34): OE9A005782, OE9A011830, OE9A013272, OE9A015225, OE9A017996, OE9A018027, OE9A018315, OE9A023010, OE9A025576, OE9A030793, OE9A034605, OE9A041024, OE9A042975, OE9A047197, OE9A054011, OE9A055395, OE9A055513, OE9A058805, OE9A061847, OE9A063265, OE9A065888, OE9A069305, OE9A071563, OE9A077313, OE9A079756, OE9A084647, OE9A086292, OE9A090215, OE9A092113, OE9A095151, OE9A107903, OE9A109212, OE9A109352, OE9A119268